Streptomyces sp. BBFR109
========================

Carbohydrate-active enzymes of this genome, by CAZy family (locus or protein name [GenBank protein]).
Taxonomy ID: 3448172
Lineage: cellular organisms; Bacteria; Bacillati; Actinomycetota; Actinomycetes; Kitasatosporales; Streptomycetaceae; Streptomyces; unclassified Streptomyces
Glycoside Hydrolases (GH) in 130 proteins; GlycosylTransferases (GT) in 61 proteins; Polysaccharide Lyases (PL) in 2 proteins; Carbohydrate Esterases (CE) in 14 proteins; Auxiliary Activitys (AA) in 4 proteins; Carbohydrate-Binding Modules (CBM) in 66 proteins

GH1 (5): ACSLIF_16475 [XYR74730.1]; ACSLIF_31535 [XYR72019.1]; ACSLIF_02195 [XYR69886.1]; ACSLIF_16450 [XYR74726.1]; ACSLIF_15080 [XYR74472.1]
GH2 (2): ACSLIF_03320 [XYR70088.1]; ACSLIF_04390 [XYR69086.1]
GH3 (5): ACSLIF_14045 [XYR74285.1]; ACSLIF_08850 [XYR73329.1]; ACSLIF_23970 [XYR70616.1]; ACSLIF_02190 [XYR69885.1]; ACSLIF_16255 [XYR74688.1]
GH4 (2): ACSLIF_31655 [XYR72039.1]; ACSLIF_15900 [XYR74622.1]
GH5 (2): ACSLIF_01550 [XYR69768.1]; ACSLIF_02590 [XYR69956.1]
GH5+CBM2 (1): ACSLIF_19010 [XYR75186.1]
GH6 (2): ACSLIF_01380 (fragment) [XYR69736.1]; ACSLIF_16640 [XYR74759.1]
GH10+CBM2 (1): ACSLIF_34360 [XYR72545.1]
GH11+CBM2 (1): ACSLIF_29600 [XYR71658.1]
GH12+CBM2 (1): ACSLIF_02860 [XYR70007.1]
GH13 (8): ACSLIF_13755 [XYR74231.1]; ACSLIF_27100 [XYR71184.1]; ACSLIF_31705 [XYR72049.1]; ACSLIF_30135 (TreY) [XYR71760.1]; ACSLIF_27095 (TreS) [XYR71183.1]; ACSLIF_21375 [XYR75595.1]; ACSLIF_07575 [XYR73088.1]; ACSLIF_07580 (TreS) [XYR73089.1]
GH13+CBM20 (1): ACSLIF_03150 [XYR70057.1]
GH13+CBM20+CBM20 (1): ACSLIF_35815 [XYR72825.1]
GH13+CBM41+CBM41+CBM48+GH13 (1): ACSLIF_13735 (PulA) [XYR74227.1]
GH15 (4): ACSLIF_11990 [XYR73903.1]; ACSLIF_34100 [XYR72494.1]; ACSLIF_33450 [XYR72370.1]; ACSLIF_11690 [XYR75643.1]
GH16+CBM13 (1): ACSLIF_33595 [XYR72398.1]
GH18 (2): ACSLIF_14980 [XYR74452.1]; ACSLIF_05390 [XYR69273.1]
GH18+CBM5 (2): ACSLIF_32095 [XYR72120.1]; ACSLIF_34310 [XYR72535.1]
GH20 (4): ACSLIF_17065 [XYR74837.1]; ACSLIF_01960 [XYR69842.1]; ACSLIF_24475 [XYR70706.1]; ACSLIF_16365 [XYR74710.1]
GH23 (2): ACSLIF_19835 [XYR75737.1]; ACSLIF_19760 [XYR75319.1]
GH23+CBM50 (1): ACSLIF_11595 [XYR73830.1]
GH25 (2): ACSLIF_26205 [XYR71022.1]; ACSLIF_27230 [XYR71209.1]
GH29 (1): ACSLIF_00370 (fragment) [XYR69555.1]
GH30+CBM13 (1): ACSLIF_27615 [XYR71284.1]
GH31 (2): ACSLIF_09780 [XYR73501.1]; ACSLIF_15145 [XYR74483.1]
GH31+CBM51 (1): ACSLIF_06900 [XYR72962.1]
GH33 (1): ACSLIF_32665 [XYR72219.1]
GH35 (3): ACSLIF_14680 [XYR74399.1]; ACSLIF_03965 [XYR70169.1]; ACSLIF_00305 [XYR69546.1]
GH38 (1): ACSLIF_02580 [XYR69954.1]
GH39 (1): ACSLIF_11435 [XYR73803.1]
GH43 (2): ACSLIF_04400 [XYR69088.1]; ACSLIF_00690 [XYR69612.1]
GH46 (1): ACSLIF_34105 [XYR72495.1]
GH51+CBM2 (1): ACSLIF_03325 [XYR70089.1]
GH54+CBM13+CBM13 (1): ACSLIF_04395 [XYR69087.1]
GH55 (1): ACSLIF_31510 [XYR72014.1]
GH64+CBM6 (1): ACSLIF_05270 [XYR69250.1]
GH65 (2): ACSLIF_08315 [XYR73225.1]; ACSLIF_34065 [XYR72487.1]
GH75 (1): ACSLIF_08105 [XYR75919.1]
GH76 (1): ACSLIF_03905 [XYR68999.1]
GH77 (1): ACSLIF_15845 (MalQ) [XYR74611.1]
GH85 (1): ACSLIF_02585 [XYR69955.1]
GH87+CBM32 (1): ACSLIF_31710 [XYR72050.1]
GH92 (3): ACSLIF_35340 [XYR72734.1]; ACSLIF_29765 [XYR71690.1]; ACSLIF_32740 [XYR72233.1]
GH92+CBM13+CBM13 (1): ACSLIF_05280 [XYR69252.1]
GH92+CBM6+CBM6+CBM6 (1): ACSLIF_01410 [XYR69742.1]
GH114 (2): ACSLIF_13530 [XYR74188.1]; ACSLIF_06955 (fragment) [XYR72973.1]
GH115 (1): ACSLIF_23635 [XYR70552.1]
GH135 (1): ACSLIF_06950 [XYR72972.1]
GH136 (1): ACSLIF_05635 [XYR69319.1]
GH154 (1): ACSLIF_05640 [XYR69320.1]
GH171 (1): ACSLIF_11270 [XYR73773.1]
GH178 (1): ACSLIF_14245 [XYR74320.1]
GH183 (1): ACSLIF_01130 [XYR69692.1]
GH184 (2): ACSLIF_25530 [XYR70897.1]; ACSLIF_01125 [XYR70133.1]
GHnc (9): ACSLIF_06230 [XYR69426.1]; ACSLIF_16095 [XYR74657.1]; ACSLIF_24310 [XYR70679.1]; ACSLIF_34195 (fragment) [XYR72513.1]; ACSLIF_14290 [XYR74329.1]; ACSLIF_25755 [XYR70938.1]; ACSLIF_23290 [XYR70491.1]; ACSLIF_06250 [XYR69430.1]; ACSLIF_12605 [XYR74016.1]
GHnc+CBM50 (3): ACSLIF_17880 [XYR74981.1]; ACSLIF_32710 [XYR72228.1]; ACSLIF_17885 [XYR74982.1]
GT1 (2): ACSLIF_05150 [XYR69228.1]; ACSLIF_33950 [XYR75893.1]
GT2 (20): ACSLIF_01455 [XYR69749.1]; ACSLIF_30500 [XYR71827.1]; ACSLIF_31145 [XYR71947.1]; ACSLIF_20320 [XYR75406.1]; ACSLIF_16630 [XYR74757.1]; ACSLIF_09920 [XYR73527.1]; ACSLIF_21915 [XYR70238.1]; ACSLIF_24530 [XYR70716.1]; ACSLIF_30505 [XYR71828.1]; ACSLIF_06580 (fragment) [XYR70121.1]; ACSLIF_17235 [XYR74868.1]; ACSLIF_30460 [XYR71819.1]; ACSLIF_17240 [XYR74869.1]; ACSLIF_17245 [XYR74870.1]; ACSLIF_08430 [XYR73248.1]; ACSLIF_17610 [XYR74932.1]; ACSLIF_19970 [XYR75739.1]; ACSLIF_17270 [XYR75698.1]; ACSLIF_10665 [XYR73659.1]; ACSLIF_11415 [XYR73800.1]
GT4 (15): ACSLIF_25740 [XYR70935.1]; ACSLIF_19545 (MshA) [XYR75278.1]; ACSLIF_30475 [XYR71822.1]; ACSLIF_11700 [XYR73849.1]; ACSLIF_16085 [XYR74656.1]; ACSLIF_13325 [XYR74149.1]; ACSLIF_15570 [XYR74560.1]; ACSLIF_31150 [XYR71948.1]; ACSLIF_16060 [XYR74652.1]; ACSLIF_06925 (PelF) [XYR72967.1]; ACSLIF_10350 [XYR73606.1]; ACSLIF_30480 [XYR71823.1]; ACSLIF_32725 (GlgA) [XYR75886.1]; ACSLIF_31565 [XYR72024.1]; ACSLIF_14255 [XYR74322.1]
GT9 (2): ACSLIF_30470 [XYR71821.1]; ACSLIF_30495 [XYR71826.1]
GT20 (1): ACSLIF_19255 [XYR75230.1]
GT28 (2): ACSLIF_32450 [XYR72183.1]; ACSLIF_13045 (MurG) [XYR74098.1]
GT35 (1): ACSLIF_27105 [XYR71185.1]
GT39 (1): ACSLIF_18170 [XYR75037.1]
GT51 (5): ACSLIF_25200 [XYR70836.1]; ACSLIF_14435 [XYR74353.1]; ACSLIF_20785 [XYR75485.1]; ACSLIF_16820 [XYR74790.1]; ACSLIF_22045 [XYR70261.1]
GT81 (1): ACSLIF_19245 [XYR75228.1]
GT87 (2): ACSLIF_19155 [XYR75213.1]; ACSLIF_34005 [XYR72476.1]
GT87+GT87 (1): ACSLIF_14325 [XYR74335.1]
GT119 (4): ACSLIF_13050 (FtsW) [XYR74099.1]; ACSLIF_21040 [XYR75533.1]; ACSLIF_15620 (RodA) [XYR74570.1]; ACSLIF_26275 [XYR75822.1]
GTnc (2): ACSLIF_31980 [XYR72101.1]; ACSLIF_17550 [XYR74921.1]
PL8 (2): ACSLIF_05625 [XYR69317.1]; ACSLIF_00360 [XYR70126.1]
CE1 (1): ACSLIF_04230 [XYR69057.1]
CE3+CBM35 (1): ACSLIF_00695 [XYR69613.1]
CE4 (5): ACSLIF_27205 [XYR71204.1]; ACSLIF_32825 [XYR72250.1]; ACSLIF_30445 [XYR75854.1]; ACSLIF_35275 [XYR72723.1]; ACSLIF_11425 [XYR73801.1]
CE4+CBM2 (1): ACSLIF_29605 [XYR71659.1]
CE4+GT2 (2): ACSLIF_05400 [XYR69275.1]; ACSLIF_17140 [XYR74851.1]
CE9 (1): ACSLIF_19280 (NagA) [XYR75233.1]
CE14 (3): ACSLIF_25470 (MshB) [XYR70887.1]; ACSLIF_05805 [XYR69351.1]; ACSLIF_24840 (McA) [XYR75808.1]
AA10 (2): ACSLIF_16615 [XYR74756.1]; ACSLIF_11465 [XYR73809.1]
AA10+CBM2 (1): ACSLIF_35365 [XYR72739.1]
AA10+CBM5 (1): ACSLIF_29595 [XYR71657.1]
CBM2 (2): ACSLIF_03020 [XYR70035.1]; ACSLIF_30320 [XYR71794.1]
CBM2+GH18 (3): ACSLIF_26525 [XYR71077.1]; ACSLIF_29855 [XYR71708.1]; ACSLIF_16480 [XYR74731.1]
CBM2+GH48 (1): ACSLIF_31395 [XYR71995.1]
CBM2+GH5 (2): ACSLIF_31400 [XYR71996.1]; ACSLIF_04220 [XYR69055.1]
CBM2+GH6 (1): ACSLIF_31405 [XYR71997.1]
CBM3+GHnc (1): ACSLIF_01955 [XYR69841.1]
CBM11+GH3 (1): ACSLIF_27620 [XYR71285.1]
CBM12 (2): ACSLIF_23625 [XYR70550.1]; ACSLIF_21070 [XYR75538.1]
CBM13 (3): ACSLIF_28210 [XYR71395.1]; ACSLIF_01625 [XYR69782.1]; ACSLIF_01545 [XYR69767.1]
CBM13+GH18 (1): ACSLIF_02710 [XYR69980.1]
CBM16+GH18 (2): ACSLIF_28305 [XYR71414.1]; ACSLIF_25050 [XYR70809.1]
CBM25+CBM25+GH13 (1): ACSLIF_35820 [XYR72826.1]
CBM32+CBM32+CBM32+GH16 (1): ACSLIF_00700 [XYR70129.1]
CBM32+CBM32+CBM32+GH87 (1): ACSLIF_05600 [XYR69312.1]
CBM32+CBM32+GH55 (1): ACSLIF_07020 [XYR72986.1]
CBM32+GH158+CBM32 (1): ACSLIF_02180 [XYR69883.1]
CBM32+GH64 (1): ACSLIF_02705 [XYR69979.1]
CBM35 (1): ACSLIF_19290 [XYR75235.1]
CBM35+CBM35+GH31 (1): ACSLIF_01815 [XYR69818.1]
CBM48+GH13 (6): ACSLIF_30140 (GlgX) [XYR71761.1]; ACSLIF_30120 (TreZ) [XYR71757.1]; ACSLIF_07560 (GlgX) [XYR73085.1]; ACSLIF_27180 (GlgX) [XYR71199.1]; ACSLIF_07590 (GlgB) [XYR73091.1]; ACSLIF_27085 (GlgB) [XYR71182.1]
CBM50 (1): ACSLIF_28165 [XYR71386.1]
CBMnc (2): ACSLIF_33720 [XYR72421.1]; ACSLIF_28205 [XYR71394.1]
CBMnc+CBM13 (1): ACSLIF_03960 [XYR70168.1]
CBMnc+GH92 (1): ACSLIF_29770 [XYR71691.1]